Clusters of the STRING functional association network
Organism: Vibrio mediterranei

Fructose transmembrane transport, and PTS HPr component phosphorylation site: ptsI_1, ptsI_2, manP_1, manP_2, manP_3, ptsI_3, hrsA_2, manP_4, manP_5, ptsN_2, manP_6, ptsI_5, ptsH, fruB, lacC, fruA_2, fruA_3
PTS HPr component phosphorylation site, and Phosphotransferase system, IIA component fructose subfamily: ptsI_1, ptsI_2, ptsI_3, hrsA_2, manP_4, manP_5, ptsI_5, ptsH, fruB, fruA_3
PTS HPr component phosphorylation site, and Phosphotransferase system, IIA component fructose subfamily: ptsI_2, ptsI_3, hrsA_2, manP_4, fruB
Phosphotransferase system, EIIB, and ROK family: kdgK_2, pagL, malP_1, sacX_1, scrB_1, nagC_2, ptsG_1, treB, treA, nagC_3, mak, ptsG_3, nagK_2, scrB_2, sacX_2
Sucrose metabolic process, and Phosphotransferase system, EIIB: kdgK_2, sacX_1, scrB_1, mak, scrB_2, sacX_2
ROK family, and Organelle inner membrane: nagC_2, ptsG_1, nagC_3, ptsG_3, nagK_2
Starch and sucrose metabolism: bglX, gmuC, gmuB, licC_1, chbA_1, chbA_2, licB, licC_2, gmuD_1, bglH, ybbH_2, SBO10471.1, licH, bglB, bglA, bglF, bglC
Starch and sucrose metabolism: gmuC, gmuB, licC_1, chbA_1, chbA_2, licB, licC_2, gmuD_1, SBO10471.1, licH, bglB, bglC
Mixed, incl. Phosphotransferase system, EIIC component, type 3, and Phosphotransferase system, EIIB component, type 3: gmuC, gmuB, licC_1, chbA_1, chbA_2, licB, licC_2
Pyrimidine ribonucleoside triphosphate metabolic process, and GTP diphosphokinase activity: relA, mazG, pyrG, spoT, ndk
Mixed, incl. Galactose metabolism, and PTS system sorbose-specific iic component: yvyI, manX_1, manX_2, manY, manZ_1, SBO08659.1, gatY_1, nagA_1, manX_3, manZ_2, agaC, levE, agaS, kbaZ, srlR_3
Galactose metabolism: nagA_1, manX_3, manZ_2, agaC, levE
Mixed, incl. PTS system sorbose-specific iic component, and PTS system sorbose subfamily IIB component: yvyI, manX_1, manX_2, manY, manZ_1
Carbohydrate:proton symporter activity, and Mannose metabolic process: SBO08396.1, hrsA_1, fruA_1, mngB_1, fucP_1
Pentose phosphate pathway, and Glycolysis / Gluconeogenesis: kbaY, malX, lyx, lsrF, deoR, rbsK_2, lsrR, tal, tktA_1, eda_1, kdgK_1, pgiA, uxuA, yicI_2, por, uxaC, kdgK_3, eda_2, SBO08883.1, ygjV_2, kduD, edd, gntK, tktA_2, tpiA_1, rpiB_1, glpX_1, gndA, zwf, kduI, fbp, tktA_3, epd, pgk, fbaA, rpiA, eno, pgm, crr, pgl_1, ptsG_2, gapA, yeaD, pdxB, prs, rspA, lsrG, gatY_2, gap, gap3, rpiB_2, rpe_1, pykF, rpe_2, pgi, pfkA, tpiA_2, glpX_2, fcl_3, proA_2
Pentose phosphate pathway, and Glyceraldehyde 3-phosphate dehydrogenase, C-terminal domain: kbaY, malX, lyx, lsrF, deoR, rbsK_2, lsrR, tal, tktA_1, pgiA, edd, gntK, tktA_2, tpiA_1, rpiB_1, glpX_1, gndA, zwf, fbp, tktA_3, epd, pgk, fbaA, rpiA, eno, pgm, crr, pgl_1, ptsG_2, gapA, yeaD, pdxB, prs, lsrG, gatY_2, gap, gap3, rpiB_2, rpe_1, pykF, rpe_2, pgi, pfkA, tpiA_2, glpX_2, fcl_3, proA_2
Pentose phosphate pathway, and Glyceraldehyde 3-phosphate dehydrogenase, C-terminal domain: kbaY, malX, rbsK_2, tal, tktA_1, pgiA, edd, gntK, tktA_2, tpiA_1, rpiB_1, glpX_1, gndA, zwf, fbp, tktA_3, epd, pgk, fbaA, rpiA, eno, pgm, crr, pgl_1, ptsG_2, gapA, yeaD, pdxB, prs, gatY_2, gap, gap3, rpiB_2, rpe_1, pykF, rpe_2, pgi, pfkA, tpiA_2, glpX_2, fcl_3, proA_2
Pentose phosphate pathway, and Glycolysis: kbaY, malX, rbsK_2, tal, tktA_1, pgiA, tktA_2, tpiA_1, rpiB_1, glpX_1, fbp, tktA_3, pgk, fbaA, rpiA, eno, pgm, crr, ptsG_2, gapA, yeaD, prs, gatY_2, gap, gap3, rpiB_2, rpe_1, pykF, rpe_2, pgi, pfkA, tpiA_2, glpX_2, fcl_3, proA_2
Glycolysis / Gluconeogenesis: kbaY, malX, tal, tktA_1, pgiA, tpiA_1, glpX_1, fbp, tktA_3, pgk, fbaA, eno, pgm, crr, ptsG_2, gapA, yeaD, gatY_2, gap, gap3, pykF, pgi, pfkA, tpiA_2, glpX_2, fcl_3
Pentose phosphate pathway, and Phosphotransferase system, EIIB: malX, tal, tktA_1, pgiA, glpX_1, fbp, tktA_3, fbaA, pgm, crr, ptsG_2, yeaD, pgi, pfkA, glpX_2
Mixed, incl. Transketolase activity, and glucose-6-phosphate isomerase activity: malX, tal, tktA_1, pgiA, tktA_3, pgm, crr, ptsG_2, yeaD, pgi
Phosphotransferase system, EIIB, and Aldose 1-epimerase: malX, pgiA, crr, ptsG_2, yeaD
Transketolase activity, and Phosphoglucomutase activity: tal, tktA_1, tktA_3, pgm, pgi
Fructose 1,6-bisphosphate 1-phosphatase activity, and Phosphofructokinase activity: glpX_1, fbp, fbaA, pfkA, glpX_2
Glycolytic process, and Glyceraldehyde 3-phosphate dehydrogenase, C-terminal domain: kbaY, tpiA_1, pgk, eno, gapA, gatY_2, gap, gap3, pykF, tpiA_2
Glycolysis: tpiA_1, pgk, eno, gap3, pykF
Aminoacyl-tRNA synthetase: asnS, metG, alaS_1, tyrS, ileS, glnS, leuS, argS, aspS, thrS, pheT, pheS, gluQ, hisS, proS, glyS, glyQ, valS
Fructose-bisphosphate aldolase class-II, and Glyceraldehyde 3-phosphate dehydrogenase, C-terminal domain: kbaY, gapA, gatY_2, gap, tpiA_2
Aminoacyl-tRNA synthetase: asnS, metG, tyrS, ileS, glnS, leuS, argS, pheT, pheS, proS
Ribulose-phosphate 3-epimerase, and Ribose 5-phosphate isomerase B: tktA_2, rpiB_1, rpiB_2, rpe_1, rpe_2
D-gluconate catabolic process, and 6-phosphogluconolactonase activity: edd, gntK, gndA, zwf, pgl_1
Putative sugar-binding domain, and Response to acidic pH: lyx, lsrF, deoR, lsrR, lsrG
tRNA synthetases class I (M), and arginyl-tRNA aminoacylation: metG, ileS, leuS, argS, proS
Mixed, incl. Pentose and glucuronate interconversions, and 2-dehydro-3-deoxy-phosphogluconate aldolase activity: eda_1, kdgK_1, uxuA, yicI_2, por, uxaC, kdgK_3, eda_2, SBO08883.1, ygjV_2, kduD, kduI, rspA
Mixed, incl. Uronic acid metabolic process, and Hexitol metabolic process: uxuA, yicI_2, por, uxaC, kdgK_3, eda_2
Mixed, incl. Enoyl-(Acyl carrier protein) reductase, and Mandelate racemase / muconate lactonizing enzyme, N-terminal domain: eda_1, kdgK_1, kduD, kduI, rspA
Mixed, incl. Amino sugar metabolic process, and Hexosaminidase activity: SBO08379.1, SBO08380.1, endo, exo, gbpA, nagB, glmS, pgcA_2, chbP, exo-2, gspK_1, SBO10059.1, glmM_1, nagA_2, chiD, nagA_3, nanK, nanE, nanA, ybbH_3, nanM_1, nanM_2, nagZ, anmK, murQ, chiA, endo-2, glmU
Amino sugar catabolic process, and SIS domain: nagB, glmS, gspK_1, glmM_1, nagA_2, nagA_3, nanK, nanE, nanA, ybbH_3, nanM_1, nanM_2, anmK, murQ, glmU
Mixed, incl. N-acetylglucosamine metabolic process, and Phosphoglucosamine mutase activity: nagB, glmS, gspK_1, glmM_1, nagA_2, nagA_3, glmU
Mannosamine metabolic process, and DapA-like: nanK, nanE, nanA, nanM_1, nanM_2
